Oryza sativa japonica: enzymatic reactions outside pathways, EC 5.4

Source: OryzaCyc

Reactions:
- UDP-β-L-arabinofuranose <=> UDP-β-L-arabinopyranose (EC 5.4.99.30; RXN-11552)
   enzyme: UDP-arabinopyranose mutase, encoded by UAM1 (Os03g0599800); evidence: PMID 17182701, 20057139. Note: The UAM1 gene of Oryza sativa encodes one of three UDP-arabinopyranose mutase enzymes in that plant [PMID 17182701]. The gene was cloned and expressed in Spodoptera frugiperda Sf9 insect cells and purified to homogeneity [PMID 20057139]. The mutase activity of the recombinant protein was determined using UDP-L-arabinofuranose or UDP-L-arabinopyranose as substrates. The ratio of the pyranose to furanose forms reached a plateau at 93:7 from both pyranose- and furanose-forming directions. Native rice mutase is believed to exist as a complex composed of several different UAM monomers. A combination of all three forms resulted in about 2-fold increase in activity, suggesting that UAM isozymes work synergistically to increase activity [PMID 20057139].
   enzyme: UDP-arabinopyranose mutase, encoded by Os07g0604800, Os04g0660400, Os06g0185400
- uridine2605 in 23S rRNA => a pseudouridine2605 in 23S rRNA (EC 5.4.99.22; RXN-11836)
   enzyme: 23S rRNA pseudouridine(2605) synthase, encoded by Os03g0152700
- a 23S rRNA uridine1911/1915/1917 => a pseudouridine1911/1915/1917 in 23S rRNA (EC 5.4.99.23; RXN-11837)
   enzyme: 23S rRNA pseudouridine(1911/1915/1917) synthase, encoded by Os06g0717400
- (3S)-2,3-epoxy-2,3-dihydrosqualene => isoarborinol (EC 5.4.99; RXN-14392)
   enzyme: enzyme, encoded by Os11g0562100, Os02g0140500, Os02g0140400, Os02g0140200
- a uridine in mRNA => a pseudouridine in mRNA (EC 5.4.99; RXN3O-9966)
   enzyme: enzyme, encoded by Os03g0338600
- (3S)-2,3-epoxy-2,3-dihydrosqualene => achilleol B (EC 5.4.99.48; RXN-12843)
   enzyme: achilleol B synthase, encoded by Os11g0285000, Os06g0483200, Os11g0562100, Os02g0140400, Os02g0140200, Os11g0286800
- uridine955/2504/2580 in 23S rRNA => a pseudouridine955/2504/2580 in 23S rRNA (EC 5.4.99.24; RXN-11838)
   enzyme: 23S rRNA pseudouridine(955/2504/2580) synthase, encoded by Os12g0560500, Os08g0520100, Os09g0103500
